Gut microbiome atlas model msp_1827: Primary bile acid biosynthesis
Organism: unclassified Bacteroidales (metagenomic species pangenome msp_1827)
4 reactions.
The model file names no subsystems; reactions are grouped by the subsystem or pathway that their identifiers have in BiGG, VMH, KEGG or MetaCyc, so a group may be only a fragment of its pathway.

1. Taurocholate amidohydrolase, EC 3.5.1.24
   H2O + Taurocholate ⇌ Taurine + Cholate  (cytosol)

2. chenodeoxycholoyltaurine amidohydrolase, EC 3.5.1.24, 3.5.1.74
   H2O + Taurochenodeoxycholate ⇌ Taurine + Chenodiol  (cytosol)

3. Glycochenodeoxycholate amidohydrolase, EC 3.5.1.24
   H2O + Glycochenodeoxycholate ⇌ Glycine + Chenodiol  (cytosol)

4. Glycocholate amidohydrolase, EC 3.5.1.24
   H2O + Glycocholate ⇌ Glycine + Cholate  (cytosol)